Organism: Ectopseudomonas oleovorans. Proteins placed by automatic annotation (unreviewed entries).

Sub-pathway: ppGpp from GDP
Step 1 of 1: guanosine-3',5'-bis(diphosphate) 3'-diphosphatase (EC 3.1.7.2). Genes: DBO86_21290 (A0A2T5PHJ3)
  guanosine 3',5'-bis(diphosphate) + H2O = GDP + diphosphate + H(+) [RHEA:14253]

Pathway: ppGpp biosynthesis (purine metabolism) in Ectopseudomonas oleovorans.
